Lelliottia_amnigena_S37_bc37_testmultiplegenomes (TheMEMOLab/SalmonMicrobialGenomeAtlas_SMGA): Reactions with no subsystem (part 1 of 5)
Organism: Lelliottia amnigena
379 reactions and 460 genes.

1. NADH hydrogen peroxide oxidoreductase (R_rxn00066), EC 1.11.1.1
   H+ + Hydrogen peroxide + NADH => 2 H2O + NAD+  (cytosol)
   Genes: (Lelliottia_amnigena_S37_bc37__testmultiplegenomes.RAST.CDS.11 or Lelliottia_amnigena_S37_bc37__testmultiplegenomes.RAST.CDS.10) or (Lelliottia_amnigena_S37_bc37__testmultiplegenomes.RAST.CDS.7 or Lelliottia_amnigena_S37_bc37__testmultiplegenomes.RAST.CDS.9 or Lelliottia_amnigena_S37_bc37__testmultiplegenomes.RAST.CDS.8 or Lelliottia_amnigena_S37_bc37__testmultiplegenomes.RAST.CDS.6)

2. polyphosphate kinase (R_rxn00104), EC 2.7.4.1
   ATP + H+ + Diphosphate <=> ADP + Inorganic triphosphate  (cytosol)
   Genes: Lelliottia_amnigena_S37_bc37__testmultiplegenomes.RAST.CDS.5246

3. Triphosphate phosphohydrolase (R_rxn00106), EC 3.6.1.1, 3.6.1.25
   H2O + Inorganic triphosphate => 2 H+ + Phosphate + Diphosphate  (cytosol)
   Genes: Lelliottia_amnigena_S37_bc37__testmultiplegenomes.RAST.CDS.6093 or Lelliottia_amnigena_S37_bc37__testmultiplegenomes.RAST.CDS.6092

4. adenylate kinase Inorganic triphosphate (R_rxn10052)
   AMP + Inorganic triphosphate <=> ADP + Diphosphate  (cytosol)
   Genes: Lelliottia_amnigena_S37_bc37__testmultiplegenomes.RAST.CDS.263

5. R_rxn42230, EC 2.5.1.17
   2 ATP + Reduced-Flavoproteins + 2 Cbi(II) <=> 3 H+ + 2 Inorganic triphosphate + 2 Adenosyl cobinamide + Oxidized-Flavoproteins  (cytosol)
   Genes: Lelliottia_amnigena_S37_bc37__testmultiplegenomes.RAST.CDS.4044

6. Acetamide amidohydrolase (R_rxn00231), EC 3.5.1.4
   H2O + Acetamide => Ammonium + Acetate  (cytosol)
   Genes: Lelliottia_amnigena_S37_bc37__testmultiplegenomes.RAST.CDS.515 or Lelliottia_amnigena_S37_bc37__testmultiplegenomes.RAST.CDS.6154 or Lelliottia_amnigena_S37_bc37__testmultiplegenomes.RAST.CDS.516 or Lelliottia_amnigena_S37_bc37__testmultiplegenomes.RAST.CDS.6156 or Lelliottia_amnigena_S37_bc37__testmultiplegenomes.RAST.CDS.6155

7. S Malate oxygen oxidoreductase (R_rxn00264), EC 1.1.3.3
   O2 + L-Malate => Hydrogen peroxide + Oxaloacetate  (cytosol)
   Genes: Lelliottia_amnigena_S37_bc37__testmultiplegenomes.RAST.CDS.4986

8. citrate oxaloacetate lyase forming acetate from the pro S carboxymethyl group of citrate (R_rxn00265), EC 4.1.3.6
   Citrate => Acetate + Oxaloacetate  (cytosol)
   Genes: Lelliottia_amnigena_S37_bc37__testmultiplegenomes.RAST.CDS.5897 or Lelliottia_amnigena_S37_bc37__testmultiplegenomes.RAST.CDS.5898 or Lelliottia_amnigena_S37_bc37__testmultiplegenomes.RAST.CDS.5896

9. D Mannitol 1 phosphate NAD plus 5 oxidoreductase (R_rxn00546), EC 1.1.1.17
   NAD+ + D-Mannitol 1-phosphate <=> H+ + NADH + D-Fructose 6-phosphate  (cytosol)
   Genes: Lelliottia_amnigena_S37_bc37__testmultiplegenomes.RAST.CDS.1476

10. D glucose 6 phosphate aldose ketose isomerase (R_rxn00558), EC 5.3.1.9
   D-Glucose 6-phosphate <=> D-Fructose 6-phosphate  (cytosol)
   Genes: Lelliottia_amnigena_S37_bc37__testmultiplegenomes.RAST.CDS.1337

11. D mannose 6 phosphate aldose ketose isomerase (R_rxn00559), EC 5.3.1.8
   D-Mannose 6-phosphate <=> D-Fructose 6-phosphate  (cytosol)
   Genes: Lelliottia_amnigena_S37_bc37__testmultiplegenomes.RAST.CDS.3177

12. 6 phospho beta D glucosyl 1 4 D glucose 6 phosphoglucohydrolase (R_rxn00608), EC 3.2.1.86
   H2O + 6-Phospho-beta-D-glucosyl-(1,4)-D-glucose => D-Glucose + D-Glucose 6-phosphate  (cytosol)
   Genes: Lelliottia_amnigena_S37_bc37__testmultiplegenomes.RAST.CDS.1607 or Lelliottia_amnigena_S37_bc37__testmultiplegenomes.RAST.CDS.4919 or Lelliottia_amnigena_S37_bc37__testmultiplegenomes.RAST.CDS.5238 or Lelliottia_amnigena_S37_bc37__testmultiplegenomes.RAST.CDS.6390 or Lelliottia_amnigena_S37_bc37__testmultiplegenomes.RAST.CDS.5239 or Lelliottia_amnigena_S37_bc37__testmultiplegenomes.RAST.CDS.5839 or Lelliottia_amnigena_S37_bc37__testmultiplegenomes.RAST.CDS.1980 or Lelliottia_amnigena_S37_bc37__testmultiplegenomes.RAST.CDS.5237 or Lelliottia_amnigena_S37_bc37__testmultiplegenomes.RAST.CDS.4920 or Lelliottia_amnigena_S37_bc37__testmultiplegenomes.RAST.CDS.5240 or Lelliottia_amnigena_S37_bc37__testmultiplegenomes.RAST.CDS.5639 or Lelliottia_amnigena_S37_bc37__testmultiplegenomes.RAST.CDS.5638 or Lelliottia_amnigena_S37_bc37__testmultiplegenomes.RAST.CDS.1979 or Lelliottia_amnigena_S37_bc37__testmultiplegenomes.RAST.CDS.6389 or Lelliottia_amnigena_S37_bc37__testmultiplegenomes.RAST.CDS.5241 or Lelliottia_amnigena_S37_bc37__testmultiplegenomes.RAST.CDS.6388

13. Arbutin 6 phosphate glucohydrolase (R_rxn08025), EC 3.2.1.86
   H2O + Arbutin 6-phosphate <=> D-Glucose 6-phosphate + Hydroquinone  (cytosol)
   Genes: Lelliottia_amnigena_S37_bc37__testmultiplegenomes.RAST.CDS.1980 or Lelliottia_amnigena_S37_bc37__testmultiplegenomes.RAST.CDS.5237 or Lelliottia_amnigena_S37_bc37__testmultiplegenomes.RAST.CDS.4920 or Lelliottia_amnigena_S37_bc37__testmultiplegenomes.RAST.CDS.5239 or Lelliottia_amnigena_S37_bc37__testmultiplegenomes.RAST.CDS.5839 or Lelliottia_amnigena_S37_bc37__testmultiplegenomes.RAST.CDS.6390 or Lelliottia_amnigena_S37_bc37__testmultiplegenomes.RAST.CDS.5238 or Lelliottia_amnigena_S37_bc37__testmultiplegenomes.RAST.CDS.1607 or Lelliottia_amnigena_S37_bc37__testmultiplegenomes.RAST.CDS.4919 or Lelliottia_amnigena_S37_bc37__testmultiplegenomes.RAST.CDS.6388 or Lelliottia_amnigena_S37_bc37__testmultiplegenomes.RAST.CDS.5639 or Lelliottia_amnigena_S37_bc37__testmultiplegenomes.RAST.CDS.5638 or Lelliottia_amnigena_S37_bc37__testmultiplegenomes.RAST.CDS.1979 or Lelliottia_amnigena_S37_bc37__testmultiplegenomes.RAST.CDS.6389 or Lelliottia_amnigena_S37_bc37__testmultiplegenomes.RAST.CDS.5241 or Lelliottia_amnigena_S37_bc37__testmultiplegenomes.RAST.CDS.5240

14. D glucose aldose ketose isomerase (R_rxn00223), EC 5.3.1.5
   D-Glucose <=> D-Fructose  (cytosol)
   Genes: Lelliottia_amnigena_S37_bc37__testmultiplegenomes.RAST.CDS.1450

15. ATP D fructose 6 phosphotransferase (R_rxn00547), EC 2.7.1.1, 2.7.1.4
   ATP + D-Fructose => H+ + ADP + D-Fructose 6-phosphate  (cytosol)
   Genes: Lelliottia_amnigena_S37_bc37__testmultiplegenomes.RAST.CDS.3609 or Lelliottia_amnigena_S37_bc37__testmultiplegenomes.RAST.CDS.3708 or Lelliottia_amnigena_S37_bc37__testmultiplegenomes.RAST.CDS.3709 or Lelliottia_amnigena_S37_bc37__testmultiplegenomes.RAST.CDS.3610

16. Lactose galactohydrolase (R_rxn00816), EC 3.2.1.108, 3.2.1.23
   H2O + Lactose <=> D-Glucose + D-Galactose  (cytosol)
   Genes: Lelliottia_amnigena_S37_bc37__testmultiplegenomes.RAST.CDS.300

17. Amylomaltase maltohexaose (R_rxn08129), EC 2.4.1.25
   Maltose + Maltohexaose <=> D-Glucose + Maltoheptaose  (cytosol)
   Genes: Lelliottia_amnigena_S37_bc37__testmultiplegenomes.RAST.CDS.2252 or Lelliottia_amnigena_S37_bc37__testmultiplegenomes.RAST.CDS.2251

18. Maltodextrin glucosidase maltopentaose (R_rxn08934)
   H2O + Maltopentaose <=> D-Glucose + Maltotetraose  (cytosol)
   Genes: Lelliottia_amnigena_S37_bc37__testmultiplegenomes.RAST.CDS.400 or Lelliottia_amnigena_S37_bc37__testmultiplegenomes.RAST.CDS.398 or Lelliottia_amnigena_S37_bc37__testmultiplegenomes.RAST.CDS.401 or Lelliottia_amnigena_S37_bc37__testmultiplegenomes.RAST.CDS.399

19. Maltodextrin glucosidase maltohexaose (R_rxn08935)
   H2O + Maltohexaose <=> D-Glucose + Maltopentaose  (cytosol)
   Genes: Lelliottia_amnigena_S37_bc37__testmultiplegenomes.RAST.CDS.401 or Lelliottia_amnigena_S37_bc37__testmultiplegenomes.RAST.CDS.400 or Lelliottia_amnigena_S37_bc37__testmultiplegenomes.RAST.CDS.398 or Lelliottia_amnigena_S37_bc37__testmultiplegenomes.RAST.CDS.399

20. Maltodextrin phosphorylase maltopentaose (R_rxn08941)
   Phosphate + Maltopentaose <=> D-Glucose 1-phosphate + Maltotetraose  (cytosol)
   Genes: (Lelliottia_amnigena_S37_bc37__testmultiplegenomes.RAST.CDS.2236 or Lelliottia_amnigena_S37_bc37__testmultiplegenomes.RAST.CDS.2239 or Lelliottia_amnigena_S37_bc37__testmultiplegenomes.RAST.CDS.2237 or Lelliottia_amnigena_S37_bc37__testmultiplegenomes.RAST.CDS.2238) or (Lelliottia_amnigena_S37_bc37__testmultiplegenomes.RAST.CDS.2250 or Lelliottia_amnigena_S37_bc37__testmultiplegenomes.RAST.CDS.2249)

21. Maltodextrin phosphorylase maltohexaose (R_rxn08942)
   Phosphate + Maltohexaose <=> D-Glucose 1-phosphate + Maltopentaose  (cytosol)
   Genes: (Lelliottia_amnigena_S37_bc37__testmultiplegenomes.RAST.CDS.2239 or Lelliottia_amnigena_S37_bc37__testmultiplegenomes.RAST.CDS.2236 or Lelliottia_amnigena_S37_bc37__testmultiplegenomes.RAST.CDS.2238 or Lelliottia_amnigena_S37_bc37__testmultiplegenomes.RAST.CDS.2237) or (Lelliottia_amnigena_S37_bc37__testmultiplegenomes.RAST.CDS.2249 or Lelliottia_amnigena_S37_bc37__testmultiplegenomes.RAST.CDS.2250)

22. Maltodextrin phosphorylase maltoheptaose (R_rxn08943)
   Phosphate + Maltoheptaose <=> D-Glucose 1-phosphate + Maltohexaose  (cytosol)
   Genes: Lelliottia_amnigena_S37_bc37__testmultiplegenomes.RAST.CDS.2249 or Lelliottia_amnigena_S37_bc37__testmultiplegenomes.RAST.CDS.2250

23. 3 Phospho D glyceroyl phosphate phosphohydrolase (R_rxn01103), EC 3.6.1.7
   H2O + 3-Phospho-D-glyceroyl phosphate => H+ + Phosphate + 3-Phospho-D-glycerate  (cytosol)
   Genes: Lelliottia_amnigena_S37_bc37__testmultiplegenomes.RAST.CDS.5630 or Lelliottia_amnigena_S37_bc37__testmultiplegenomes.RAST.CDS.6640 or Lelliottia_amnigena_S37_bc37__testmultiplegenomes.RAST.CDS.5632

24. Acetyl CoA maltose O acetyltransferase (R_rxn01133), EC 2.3.1.79
   Maltose + Acetyl-CoA => CoA + Acetyl-maltose  (cytosol)
   Genes: Lelliottia_amnigena_S37_bc37__testmultiplegenomes.RAST.CDS.285 or Lelliottia_amnigena_S37_bc37__testmultiplegenomes.RAST.CDS.286

25. Dihydrolipoamide NAD plus oxidoreductase (R_rxn01241), EC 1.8.1.4
   NAD+ + Dihydrolipoamide <=> H+ + NADH + Lipoamide  (cytosol)
   Genes: (Lelliottia_amnigena_S37_bc37__testmultiplegenomes.RAST.CDS.668 or Lelliottia_amnigena_S37_bc37__testmultiplegenomes.RAST.CDS.667) or (Lelliottia_amnigena_S37_bc37__testmultiplegenomes.RAST.CDS.668 or Lelliottia_amnigena_S37_bc37__testmultiplegenomes.RAST.CDS.667)

26. 3 Hydroxy 2 methylpropanoate NAD plus oxidoreductase (R_rxn01480), EC 1.1.1.31
   NAD+ + 3-Hydroxy-2-methylpropanoate <=> H+ + NADH + 2-Methyl-3-oxopropanoate  (cytosol)
   Genes: Lelliottia_amnigena_S37_bc37__testmultiplegenomes.RAST.CDS.2011 or Lelliottia_amnigena_S37_bc37__testmultiplegenomes.RAST.CDS.2012 or Lelliottia_amnigena_S37_bc37__testmultiplegenomes.RAST.CDS.5122

27. O Succinylbenzoyl CoA 1 4 dihydroxy 2 naphthoate lyase (R_rxn02898), EC 4.1.3.36
   O-Succinylbenzoyl-CoA => CoA + 1,4-Dihydroxy-2-naphthoate  (cytosol)
   Genes: Lelliottia_amnigena_S37_bc37__testmultiplegenomes.RAST.CDS.5026

28. S 2 Aceto 2 hydroxybutanoate pyruvate lyase carboxylating (R_rxn03194), EC 2.2.1.6
   Hydroxy ethyl Thiamin diphosphate + 2-Oxobutanoate <=> Thiamine diphosphate + (S)-2-Aceto-2-hydroxybutanoate  (cytosol)
   Genes: (Lelliottia_amnigena_S37_bc37__testmultiplegenomes.RAST.CDS.720 or Lelliottia_amnigena_S37_bc37__testmultiplegenomes.RAST.CDS.1623 or Lelliottia_amnigena_S37_bc37__testmultiplegenomes.RAST.CDS.1894) and (Lelliottia_amnigena_S37_bc37__testmultiplegenomes.RAST.CDS.721 or Lelliottia_amnigena_S37_bc37__testmultiplegenomes.RAST.CDS.1893 or Lelliottia_amnigena_S37_bc37__testmultiplegenomes.RAST.CDS.1624)

29. GramNegativeBiomass auto biomass (bio1)
   40.1102 ATP + 35.5403 H2O + 0.00280616 Thiamine diphosphate + 0.00280616 Riboflavin + 0.00280616 Fe2+ + 0.00280616 Iron (Fe3+) + 0.00280616 NAD+ + 0.00280616 NADP+ + 0.219088 L-Glutamate + 0.219088 L-Glutamine + 0.00280616 Reduced glutathione + 0.00280616 CoA + 0.0908319 UTP + 0.00280616 FMN + 0.00280616 FAD + 0.00280616 Pyridoxal 5'-phosphate + 0.127801 L-Methionine + 0.00280616 S-Adenosyl-L-methionine + 0.179456 L-Serine + 0.427934 L-Alanine + 0.00280616 Protoheme + 0.135407 GTP + 0.200831 L-Aspartate + 0.50987 Glycine + 0.00280616 UDP-N-acetyl-D-glucosamine + 0.285438 L-Lysine + 0.200831 L-Asparagine + 0.0841036 CTP + 0.00280616 Sulfate + 0.246697 L-Arginine + 0.00280616 Putrescine + 0.0472019 L-Tryptophan + 0.154519 L-Phenylalanine + 0.120677 L-Tyrosine + 0.211073 L-Threonine + 0.0761465 L-Cysteine + 0.00280616 5,6,7,8-Tetrahydrofolate + 0.00280616 10-Formyltetrahydrofolate + 0.00280616 5-Methyltetrahydrofolate + 0.00280616 Biotin + 0.375389 L-Leucine + 0.015091 DATP + 0.0792636 L-Histidine + 0.352233 L-Valine + 0.184355 L-Proline + 0.00280616 Adenosylcobalamin + 0.0169494 DGTP + 0.00280616 Spermidine + 0.015091 DTTP + 0.241799 L-Isoleucine + 0.0169494 DCTP + 0.00280616 Siroheme + 0.0250106 Undecaprenyl diphosphate + 0.00280616 Manganese + 0.00280616 Zinc + 0.00280616 Co2+ + 0.00280616 Potassium + 0.00280616 ACP + 0.00280616 Calcium + 0.00280616 Copper + 0.00280616 Magnesium + 0.0311453 Phosphatidylethanolamine (dioctadecanoyl, n-C18:0) + 0.0311453 Phosphatidylglycerol (dioctadecanoyl, n-C18:0) + 0.00280616 Chloride + 0.00280616 Ubiquinone-8 + 0.00280616 Menaquinone 8 + 0.00280616 2-Demethylmenaquinone 8 + 0.0250106 Core oligosaccharide lipid A + 0.0250106 PGP + 0.0311453 Cardiolipin (tetraoctadecanoyl, n-C18:0) + proteinsynth + dnarep + rnatrans => 40 H+ + 40 ADP + 39.9972 Phosphate + Biomass: total + 0.484599 Diphosphate + 0.00280616 5,6-Dimethylbenzimidazole + 0.00280616 Cobinamide + 0.00280616 Apoprotein + 0.0250106 PGPm1  (cytosol)

30. Peptidoglycan subunit synthesis (R_rxn10199)
   Undecaprenyl-diphospho-N-acetylmuramoyl-(N-acetylglucosamine)-L-ala-D-glu-meso-2,6-diaminopimeloyl-D-ala-D-ala + PGPm1 <=> Undecaprenyl diphosphate + PGP  (cytosol)
   Genes: Lelliottia_amnigena_S37_bc37__testmultiplegenomes.RAST.CDS.2288 or Lelliottia_amnigena_S37_bc37__testmultiplegenomes.RAST.CDS.2285 or Lelliottia_amnigena_S37_bc37__testmultiplegenomes.RAST.CDS.2286 or Lelliottia_amnigena_S37_bc37__testmultiplegenomes.RAST.CDS.2287 or Lelliottia_amnigena_S37_bc37__testmultiplegenomes.RAST.CDS.622

31. ATP L selenomethione S adenosyltransferase (R_rxn03264), EC 2.5.1.6
   ATP + H2O + Selenomethionine => H+ + Phosphate + Diphosphate + Se-Adenosylselenomethionine  (cytosol)
   Genes: Lelliottia_amnigena_S37_bc37__testmultiplegenomes.RAST.CDS.5868

32. dTDP 6 deoxy L mannose NADP plus 4 oxidoreductase (R_rxn03269), EC 1.1.1.133
   NADP+ + gdprmn <=> H+ + NADPH + gdpormn  (cytosol)
   Genes: Lelliottia_amnigena_S37_bc37__testmultiplegenomes.RAST.CDS.4768 or Lelliottia_amnigena_S37_bc37__testmultiplegenomes.RAST.CDS.4767

33. Undecaprenyl diphospho N acetylmuramoyl N acetylglucosamine (R_rxn03406), EC 6.3.1.2
   ATP + Ammonium + Undecaprenyl-diphospho-N-acetylmuramoyl-(N-acetylglucosamine)-L-alanyl-D-glutamyl-L-lysyl-D-alanyl-D-alanine => H+ + ADP + Phosphate + Undecaprenyl-diphospho-N-acetylmuramoyl-(N-acetylglucosamine)-L-alanyl-D-glutaminyl-L-lysyl-D-alanyl-D-alanine  (cytosol)
   Genes: Lelliottia_amnigena_S37_bc37__testmultiplegenomes.RAST.CDS.1753

34. Undecaprenyl diphospho N acetylmuramoyl N acetylglucosamine (R_rxn03409), EC 6.3.1.2
   ATP + Ammonium + Undecaprenyl-diphospho-N-acetylmuramoyl-(N-acetylglucosamine)-L-ala-D-glu-meso-2,6-diaminopimeloyl-D-ala-D-ala => H+ + ADP + Phosphate + Undecaprenyl-diphospho-N-acetylmuramoyl-(N-acetylglucosamine)-L-alanyl-D-glutaminyl-meso-2,6-diaminopimeloyl-D-alanyl-D-alanine  (cytosol)
   Genes: Lelliottia_amnigena_S37_bc37__testmultiplegenomes.RAST.CDS.1753

35. R05613 (R_rxn03892), EC 2.5.1.-, 2.5.1.33
   Isopentenyl diphosphate + All trans Pentaprenyl diphosphate => H+ + Diphosphate + All trans Hexaprenyl diphosphate  (cytosol)
   Genes: Lelliottia_amnigena_S37_bc37__testmultiplegenomes.RAST.CDS.2600 or Lelliottia_amnigena_S37_bc37__testmultiplegenomes.RAST.CDS.2599

36. R05612 (R_rxn03891), EC 2.5.1.-, 2.5.1.30
   Isopentenyl diphosphate + All trans Hexaprenyl diphosphate => H+ + Diphosphate + All-trans-Heptaprenyl diphosphate  (cytosol)
   Genes: Lelliottia_amnigena_S37_bc37__testmultiplegenomes.RAST.CDS.2600 or Lelliottia_amnigena_S37_bc37__testmultiplegenomes.RAST.CDS.2599

37. nitric oxide NADPH2 oxygen oxidoreductase (R_rxn03990), EC 1.14.12.17
   2 O2 + NADH + 2 Nitric oxide => H+ + NAD+ + 2 Nitrate  (cytosol)
   Genes: Lelliottia_amnigena_S37_bc37__testmultiplegenomes.RAST.CDS.5339 or Lelliottia_amnigena_S37_bc37__testmultiplegenomes.RAST.CDS.5340 or Lelliottia_amnigena_S37_bc37__testmultiplegenomes.RAST.CDS.5341

38. nitric oxide NADPH2 oxygen oxidoreductase (R_rxn03991), EC 1.14.12.17
   2 O2 + NADPH + 2 Nitric oxide => H+ + NADP+ + 2 Nitrate  (cytosol)
   Genes: Lelliottia_amnigena_S37_bc37__testmultiplegenomes.RAST.CDS.5340 or Lelliottia_amnigena_S37_bc37__testmultiplegenomes.RAST.CDS.5339 or Lelliottia_amnigena_S37_bc37__testmultiplegenomes.RAST.CDS.5341

39. S adenosyl L methionine E prop 1 ene 1 2 3 tricarboxylate 2 O methyltransferase (R_rxn04016), EC 2.1.1.144
   S-Adenosyl-L-methionine + Trans-Aconitate <=> S-Adenosyl-L-homocysteine + E-3-carboxy-2-pentenedioate 6-methyl ester  (cytosol)
   Genes: Lelliottia_amnigena_S37_bc37__testmultiplegenomes.RAST.CDS.3608

40. R06063 (R_rxn04132)
   H2O + 5-Hydroxyisourate => H+ + CO2 + alltn_R  (cytosol)
   Genes: unknown gene

41. R06064 (R_rxn04133)
   H2O + 5-Hydroxyisourate => H+ + CO2 + Allantoin  (cytosol)
   Genes: unknown gene

42. FACOAL140ISO (R_rxn05247), EC 6.2.1.3
   ATP + CoA + Fatty acid (Iso-C14:0) => Diphosphate + AMP + itdcoa  (cytosol)
   Genes: Lelliottia_amnigena_S37_bc37__testmultiplegenomes.RAST.CDS.3197 or Lelliottia_amnigena_S37_bc37__testmultiplegenomes.RAST.CDS.4303

43. isotetradecanoyl glycerol 3 phosphate O acyltransferase (R_rxn10207), EC 2.3.1.15
   Glycerol 3-phosphate + itdcoa => CoA + 1itdecg3p  (cytosol)
   Genes: Lelliottia_amnigena_S37_bc37__testmultiplegenomes.RAST.CDS.1321

44. FACOAL150anteiso (R_rxn05248), EC 6.2.1.3
   ATP + CoA + Fatty acid (Anteiso-C15:0) => Diphosphate + AMP + aipdcoa  (cytosol)
   Genes: Lelliottia_amnigena_S37_bc37__testmultiplegenomes.RAST.CDS.4303 or Lelliottia_amnigena_S37_bc37__testmultiplegenomes.RAST.CDS.3197

45. anteisopentadecanoyl glycerol 3 phosphate O acyltransferase (R_rxn10209), EC 2.3.1.15
   Glycerol 3-phosphate + aipdcoa => CoA + 1aipdecg3p  (cytosol)
   Genes: Lelliottia_amnigena_S37_bc37__testmultiplegenomes.RAST.CDS.1321

46. FACOAL150ISO (R_rxn05249), EC 6.2.1.3
   ATP + CoA + Fatty acid (Iso-C15:0) => Diphosphate + AMP + ipdcoa  (cytosol)
   Genes: Lelliottia_amnigena_S37_bc37__testmultiplegenomes.RAST.CDS.4303 or Lelliottia_amnigena_S37_bc37__testmultiplegenomes.RAST.CDS.3197

47. isopentadecanoyl glycerol 3 phosphate O acyltransferase (R_rxn10208), EC 2.3.1.15
   Glycerol 3-phosphate + ipdcoa => CoA + 1ipdecg3p  (cytosol)
   Genes: Lelliottia_amnigena_S37_bc37__testmultiplegenomes.RAST.CDS.1321

48. FACOAL160ISO (R_rxn05250), EC 6.2.1.3
   ATP + CoA + Fatty acid (iso-C16:0) => Diphosphate + AMP + ihdcoa  (cytosol)
   Genes: Lelliottia_amnigena_S37_bc37__testmultiplegenomes.RAST.CDS.3197 or Lelliottia_amnigena_S37_bc37__testmultiplegenomes.RAST.CDS.4303

49. isohexadecanoyl glycerol 3 phosphate O acyltransferase (R_rxn10210), EC 2.3.1.15
   Glycerol 3-phosphate + ihdcoa => CoA + 1ihdecg3p  (cytosol)
   Genes: Lelliottia_amnigena_S37_bc37__testmultiplegenomes.RAST.CDS.1321

50. FACOAL170anteiso (R_rxn05251), EC 6.2.1.3
   ATP + CoA + Fatty acid (Anteiso-C17:0) => Diphosphate + AMP + aihpdcoa  (cytosol)
   Genes: Lelliottia_amnigena_S37_bc37__testmultiplegenomes.RAST.CDS.4303 or Lelliottia_amnigena_S37_bc37__testmultiplegenomes.RAST.CDS.3197

51. anteisoheptadecanoyl glycerol 3 phosphate O acyltransferase (R_rxn10206), EC 2.3.1.15
   Glycerol 3-phosphate + aihpdcoa => CoA + 1aihpdecg3p  (cytosol)
   Genes: Lelliottia_amnigena_S37_bc37__testmultiplegenomes.RAST.CDS.1321

52. FACOAL170ISO (R_rxn05252), EC 6.2.1.3
   ATP + CoA + Fatty acid (Iso-C17:0) => Diphosphate + AMP + ihpdcoa  (cytosol)
   Genes: Lelliottia_amnigena_S37_bc37__testmultiplegenomes.RAST.CDS.3197 or Lelliottia_amnigena_S37_bc37__testmultiplegenomes.RAST.CDS.4303

53. isoheptadecanoyl glycerol 3 phosphate O acyltransferase (R_rxn10205), EC 2.3.1.15
   Glycerol 3-phosphate + ihpdcoa => CoA + 1ihpdecg3p  (cytosol)
   Genes: Lelliottia_amnigena_S37_bc37__testmultiplegenomes.RAST.CDS.1321

54. 4 methyl 3 hydroxy hexanoyl ACP hydro lyase (R_rxn05361), EC 4.2.1.0
   4-methyl-3-hydroxy-hexanoyl-ACP <=> H2O + 4mthex2eACP  (cytosol)
   Genes: (Lelliottia_amnigena_S37_bc37__testmultiplegenomes.RAST.CDS.581 or Lelliottia_amnigena_S37_bc37__testmultiplegenomes.RAST.CDS.582) or Lelliottia_amnigena_S37_bc37__testmultiplegenomes.RAST.CDS.6620

55. 4 methyl trans hex 2 enoyl ACP NAD plus oxidoreductase A specific (R_rxn05433), EC 1.3.1.0
   H+ + NADH + 4mthex2eACP => NAD+ + 4mhexACP  (cytosol)
   Genes: Lelliottia_amnigena_S37_bc37__testmultiplegenomes.RAST.CDS.4012

56. 6 methyl 3 hydroxy octanoyl ACP hydro lyase (R_rxn05365), EC 4.2.1.0
   6m3hocACP <=> H2O + 6mtoct2eACP  (cytosol)
   Genes: Lelliottia_amnigena_S37_bc37__testmultiplegenomes.RAST.CDS.6620

57. 6 methyl trans oct 2 enoyl ACP NAD plus oxidoreductase A specific (R_rxn05434), EC 1.3.1.0
   H+ + NADH + 6mtoct2eACP => NAD+ + 6mocACP  (cytosol)
   Genes: Lelliottia_amnigena_S37_bc37__testmultiplegenomes.RAST.CDS.4012

58. 8 methyl 3 hydroxy decanoyl ACP hydro lyase (R_rxn05369), EC 4.2.1.0
   8m3hdcaACP <=> H2O + 8mtdec2eACP  (cytosol)
   Genes: Lelliottia_amnigena_S37_bc37__testmultiplegenomes.RAST.CDS.6620

59. 8 methyl trans dec 2 enoyl ACP NAD plus oxidoreductase A specific (R_rxn05435), EC 1.3.1.0
   H+ + NADH + 8mtdec2eACP => NAD+ + 8mdcaACP  (cytosol)
   Genes: Lelliottia_amnigena_S37_bc37__testmultiplegenomes.RAST.CDS.4012

60. 10 methyl 3 hydroxy dodecanoyl ACP hydro lyase (R_rxn05373), EC 4.2.1.0
   10m3hddcaACP <=> H2O + 10mtddec2eACP  (cytosol)
   Genes: (Lelliottia_amnigena_S37_bc37__testmultiplegenomes.RAST.CDS.582 or Lelliottia_amnigena_S37_bc37__testmultiplegenomes.RAST.CDS.581) or Lelliottia_amnigena_S37_bc37__testmultiplegenomes.RAST.CDS.6620

61. 10 methyl trans dodec 2 enoyl ACP NAD plus oxidoreductase A specific (R_rxn05436), EC 1.3.1.0
   H+ + NADH + 10mtddec2eACP => NAD+ + 10mddcaACP  (cytosol)
   Genes: Lelliottia_amnigena_S37_bc37__testmultiplegenomes.RAST.CDS.4012

62. 12 methyl 3 hydroxy tetra decanoyl ACP hydro lyase (R_rxn05377), EC 4.2.1.0
   12m3hmyrsACP <=> H2O + 12mtmrs2eACP  (cytosol)
   Genes: Lelliottia_amnigena_S37_bc37__testmultiplegenomes.RAST.CDS.6620

63. 12 methyl trans tetra dec 2 enoyl ACP NAD plus oxidoreductase A specific (R_rxn05437), EC 1.3.1.0
   H+ + NADH + 12mtmrs2eACP => NAD+ + 12mmyrsACP  (cytosol)
   Genes: Lelliottia_amnigena_S37_bc37__testmultiplegenomes.RAST.CDS.4012

64. 14 methyl 3 hydroxy hexa decanoyl ACP hydro lyase (R_rxn05381), EC 4.2.1.0
   14m3hpalmACP <=> H2O + 14mtpalm2eACP  (cytosol)
   Genes: (Lelliottia_amnigena_S37_bc37__testmultiplegenomes.RAST.CDS.582 or Lelliottia_amnigena_S37_bc37__testmultiplegenomes.RAST.CDS.581) or Lelliottia_amnigena_S37_bc37__testmultiplegenomes.RAST.CDS.6620

65. 14 methyl trans hexa dec 2 enoyl ACP NAD plus oxidoreductase A specific (R_rxn05438), EC 1.3.1.0
   H+ + NADH + 14mtpalm2eACP => NAD+ + 14mpalmACP  (cytosol)
   Genes: Lelliottia_amnigena_S37_bc37__testmultiplegenomes.RAST.CDS.4012

66. 5 methyl 3 hydroxy hexanoyl ACP hydro lyase (R_rxn05386), EC 4.2.1.0
   5m3hhexACP <=> H2O + 5mthex2eACP  (cytosol)
   Genes: (Lelliottia_amnigena_S37_bc37__testmultiplegenomes.RAST.CDS.582 or Lelliottia_amnigena_S37_bc37__testmultiplegenomes.RAST.CDS.581) or Lelliottia_amnigena_S37_bc37__testmultiplegenomes.RAST.CDS.6620

67. 5 methyl trans hex 2 enoyl ACP NAD plus oxidoreductase A specific (R_rxn05439), EC 1.3.1.0
   H+ + NADH + 5mthex2eACP => NAD+ + 5mhexACP  (cytosol)
   Genes: Lelliottia_amnigena_S37_bc37__testmultiplegenomes.RAST.CDS.4012

68. 7 methyl 3 hydroxy octanoyl ACP hydro lyase (R_rxn05390), EC 4.2.1.0
   7m3hocACP <=> H2O + 7mtoct2eACP  (cytosol)
   Genes: (Lelliottia_amnigena_S37_bc37__testmultiplegenomes.RAST.CDS.581 or Lelliottia_amnigena_S37_bc37__testmultiplegenomes.RAST.CDS.582) or Lelliottia_amnigena_S37_bc37__testmultiplegenomes.RAST.CDS.6620

69. 7 methyl trans oct 2 enoyl ACP NAD plus oxidoreductase A specific (R_rxn05440), EC 1.3.1.0
   H+ + NADH + 7mtoct2eACP => NAD+ + 7mocACP  (cytosol)
   Genes: Lelliottia_amnigena_S37_bc37__testmultiplegenomes.RAST.CDS.4012

70. 9 methyl 3 hydroxy decanoyl ACP hydro lyase (R_rxn05394), EC 4.2.1.0
   9m3hdcaACP <=> H2O + 9mtdec2eACP  (cytosol)
   Genes: Lelliottia_amnigena_S37_bc37__testmultiplegenomes.RAST.CDS.6620

71. 9 methyl trans dec 2 enoyl ACP NAD plus oxidoreductase A specific (R_rxn05441), EC 1.3.1.0
   H+ + NADH + 9mtdec2eACP => NAD+ + 9mdcaACP  (cytosol)
   Genes: Lelliottia_amnigena_S37_bc37__testmultiplegenomes.RAST.CDS.4012

72. 11 methyl 3 hydroxy dodecanoyl ACP hydro lyase (R_rxn05398), EC 4.2.1.0
   11m3hddcaACP <=> H2O + 11mtddec2eACP  (cytosol)
   Genes: Lelliottia_amnigena_S37_bc37__testmultiplegenomes.RAST.CDS.6620 or (Lelliottia_amnigena_S37_bc37__testmultiplegenomes.RAST.CDS.581 or Lelliottia_amnigena_S37_bc37__testmultiplegenomes.RAST.CDS.582)

73. 11 methyl trans dodec 2 enoyl ACP NAD plus oxidoreductase A specific (R_rxn05442), EC 1.3.1.0
   H+ + NADH + 11mtddec2eACP => NAD+ + 11mddcaACP  (cytosol)
   Genes: Lelliottia_amnigena_S37_bc37__testmultiplegenomes.RAST.CDS.4012

74. 13 methyl 3 hydroxy tetra decanoyl ACP hydro lyase (R_rxn05402), EC 4.2.1.0
   13m3hmyrsACP <=> H2O + 13mtmrs2eACP  (cytosol)
   Genes: Lelliottia_amnigena_S37_bc37__testmultiplegenomes.RAST.CDS.6620

75. 13 methyl trans tetra dec 2 enoyl ACP NAD plus oxidoreductase A specific (R_rxn05443), EC 1.3.1.0
   H+ + NADH + 13mtmrs2eACP => NAD+ + 13mmyrsACP  (cytosol)
   Genes: Lelliottia_amnigena_S37_bc37__testmultiplegenomes.RAST.CDS.4012

76. 15 methyl 3 hydroxy hexa decanoyl ACP hydro lyase (R_rxn05406), EC 4.2.1.0
   15m3hpalmACP <=> H2O + 15mtpalm2eACP  (cytosol)
   Genes: Lelliottia_amnigena_S37_bc37__testmultiplegenomes.RAST.CDS.6620 or (Lelliottia_amnigena_S37_bc37__testmultiplegenomes.RAST.CDS.581 or Lelliottia_amnigena_S37_bc37__testmultiplegenomes.RAST.CDS.582)

77. 15 methyl trans hexa dec 2 enoyl ACP NAD plus oxidoreductase A specific (R_rxn05444), EC 1.3.1.0
   H+ + NADH + 15mtpalm2eACP => NAD+ + 15mpalmACP  (cytosol)
   Genes: Lelliottia_amnigena_S37_bc37__testmultiplegenomes.RAST.CDS.4012

78. 4 methyl trans pent 2 enoyl ACP NAD plus oxidoreductase A specific (R_rxn05445), EC 1.3.1.0
   H+ + NADH + 4mtpent2eACP => NAD+ + 4mpentACP  (cytosol)
   Genes: Lelliottia_amnigena_S37_bc37__testmultiplegenomes.RAST.CDS.4012

79. 6 methyl trans hept 2 enoyl ACP NAD plus oxidoreductase A specific (R_rxn05446), EC 1.3.1.0
   H+ + NADH + 6mthept2eACP => NAD+ + 6mheptACP  (cytosol)
   Genes: Lelliottia_amnigena_S37_bc37__testmultiplegenomes.RAST.CDS.4012

80. 8 methyl trans non 2 enoyl ACP NAD plus oxidoreductase A specific (R_rxn05447), EC 1.3.1.0
   H+ + NADH + 8mtnon2eACP => NAD+ + 8mnonACP  (cytosol)
   Genes: Lelliottia_amnigena_S37_bc37__testmultiplegenomes.RAST.CDS.4012

81. 10 methyl trans undec 2 enoyl ACP NAD plus oxidoreductase A specific (R_rxn05448), EC 1.3.1.0
   H+ + NADH + 10mtundec2eACP => NAD+ + 10mundecACP  (cytosol)
   Genes: Lelliottia_amnigena_S37_bc37__testmultiplegenomes.RAST.CDS.4012

82. 12 methyl trans tridec 2 enoyl ACP NAD plus oxidoreductase A specific (R_rxn05449), EC 1.3.1.0
   H+ + NADH + 12mttritec2eACP => NAD+ + 12mtridecACP  (cytosol)
   Genes: Lelliottia_amnigena_S37_bc37__testmultiplegenomes.RAST.CDS.4012

83. 14 methyl trans pentadec 2 enoyl ACP NAD plus oxidoreductase A specific (R_rxn05450), EC 1.3.1.0
   H+ + NADH + 14mtpentdec2eACP => NAD+ + 14mpentdecACP  (cytosol)
   Genes: Lelliottia_amnigena_S37_bc37__testmultiplegenomes.RAST.CDS.4012

84. Acyl carrier protein acetyltransferase (R_rxn05457)
   CoA + Myristoyl-ACP (n-C14:0ACP) <=> Tetradecanoyl-CoA (n-C14:0CoA) + ACP  (cytosol)
   Genes: Lelliottia_amnigena_S37_bc37__testmultiplegenomes.RAST.CDS.6805 or Lelliottia_amnigena_S37_bc37__testmultiplegenomes.RAST.CDS.6806 or Lelliottia_amnigena_S37_bc37__testmultiplegenomes.RAST.CDS.2344

85. stearyl ACP acyl carrier protein transferase (R_rxn05459), EC 2.3.1.3
   H+ + CoA + Octadecanoyl-ACP (n-C18:0ACP) <=> ACP + Stearoyl-CoA (n-C18:0CoA)  (cytosol)
   Genes: Lelliottia_amnigena_S37_bc37__testmultiplegenomes.RAST.CDS.6805 or Lelliottia_amnigena_S37_bc37__testmultiplegenomes.RAST.CDS.6806 or Lelliottia_amnigena_S37_bc37__testmultiplegenomes.RAST.CDS.2344

86. acyl acyl carrier protein synthetase n C14 1 (R_rxn08015), EC 6.2.1.20
   ATP + ACP + Tetradecenoate (n-C14:1) => 2 H+ + Diphosphate + AMP + Cis-tetradec-7-enoyl-[acyl-carrier protein] (n-C14:1)  (cytosol)
   Genes: Lelliottia_amnigena_S37_bc37__testmultiplegenomes.RAST.CDS.6808

87. glycerol 3 phosphate acyltransferase C14 1 (R_rxn08548), EC 2.3.1.15
   2 H+ + Glycerol 3-phosphate + Cis-tetradec-7-enoyl-[acyl-carrier protein] (n-C14:1) => ACP + 1-tetradec-7-enoyl-sn-glycerol 3-phosphate  (cytosol)
   Genes: Lelliottia_amnigena_S37_bc37__testmultiplegenomes.RAST.CDS.1321 or Lelliottia_amnigena_S37_bc37__testmultiplegenomes.RAST.CDS.6808

88. Lysophospholipase L1 2 acylglycerophosphotidate n C14 1 periplasm (R_rxn08798), EC 3.1.1.5
   H2O + 1-tetradec-7-enoyl-sn-glycerol 3-phosphate => 2 H+ + Glycerol 3-phosphate + Tetradecenoate (n-C14:1)  (cytosol)
   Genes: Lelliottia_amnigena_S37_bc37__testmultiplegenomes.RAST.CDS.1968 or Lelliottia_amnigena_S37_bc37__testmultiplegenomes.RAST.CDS.1970 or Lelliottia_amnigena_S37_bc37__testmultiplegenomes.RAST.CDS.1969

89. glycerol 3 phosphate acyltransferase C12 0 (R_rxn08546), EC 2.3.1.15
   Glycerol 3-phosphate + Dodecanoyl-ACP (n-C12:0ACP) => ACP + 1-dodecanoyl-sn-glycerol 3-phosphate  (cytosol)
   Genes: Lelliottia_amnigena_S37_bc37__testmultiplegenomes.RAST.CDS.1321 or Lelliottia_amnigena_S37_bc37__testmultiplegenomes.RAST.CDS.6808

90. Lysophospholipase L1 2 acylglycerophosphotidate n C12 0 periplasm (R_rxn08796), EC 3.1.1.5
   H2O + 1-dodecanoyl-sn-glycerol 3-phosphate <=> H+ + Glycerol 3-phosphate + Dodecanoate (n-C12:0)  (cytosol)
   Genes: Lelliottia_amnigena_S37_bc37__testmultiplegenomes.RAST.CDS.1970 or Lelliottia_amnigena_S37_bc37__testmultiplegenomes.RAST.CDS.1969 or Lelliottia_amnigena_S37_bc37__testmultiplegenomes.RAST.CDS.1968

91. laurate acyl carrier protein ligase (R_rxn08020), EC 6.2.1.20
   ATP + ACP + Dodecanoate (n-C12:0) => H+ + Diphosphate + AMP + Dodecanoyl-ACP (n-C12:0ACP)  (cytosol)
   Genes: Lelliottia_amnigena_S37_bc37__testmultiplegenomes.RAST.CDS.6808 or (Lelliottia_amnigena_S37_bc37__testmultiplegenomes.RAST.CDS.5777 or Lelliottia_amnigena_S37_bc37__testmultiplegenomes.RAST.CDS.5778) or (Lelliottia_amnigena_S37_bc37__testmultiplegenomes.RAST.CDS.5777 or Lelliottia_amnigena_S37_bc37__testmultiplegenomes.RAST.CDS.5778)

92. Lysophospholipase L1 2 acylglycerophosphoethanolamine n C12 0 periplasm (R_rxn08803), EC 3.1.1.5
   H2O + 1-Acyl-sn-glycero-3-phosphoethanolamine (n-C12:0) <=> H+ + Sn-Glycero-3-phosphoethanolamine + Dodecanoate (n-C12:0)  (cytosol)
   Genes: Lelliottia_amnigena_S37_bc37__testmultiplegenomes.RAST.CDS.1968 or Lelliottia_amnigena_S37_bc37__testmultiplegenomes.RAST.CDS.1969 or Lelliottia_amnigena_S37_bc37__testmultiplegenomes.RAST.CDS.1970

93. Lysophospholipase L1 2 acylglycerophosphoglycerol n C12 0 periplasm (R_rxn08810), EC 3.1.1.5
   H2O + 1-Acyl-sn-glycero-3-phosphoglycerol (n-C12:0) <=> H+ + Dodecanoate (n-C12:0) + Glycerophosphoglycerol  (cytosol)
   Genes: Lelliottia_amnigena_S37_bc37__testmultiplegenomes.RAST.CDS.1969 or Lelliottia_amnigena_S37_bc37__testmultiplegenomes.RAST.CDS.1970 or Lelliottia_amnigena_S37_bc37__testmultiplegenomes.RAST.CDS.1968

94. Lysophospholipase L2 2 acylglycerophosphotidate n C12 0 (R_rxn08817), EC 3.1.1.5
   H2O + 2-dodecanoyl-sn-glycerol 3-phosphate <=> 2 H+ + Glycerol 3-phosphate + Dodecanoate (n-C12:0)  (cytosol)
   Genes: Lelliottia_amnigena_S37_bc37__testmultiplegenomes.RAST.CDS.1969 or Lelliottia_amnigena_S37_bc37__testmultiplegenomes.RAST.CDS.1970 or Lelliottia_amnigena_S37_bc37__testmultiplegenomes.RAST.CDS.1968